L-methionine biosynthesis via de novo pathway in Duncaniella dubosii

Class: Amino-acid biosynthesis. Proteins placed by automatic annotation (unreviewed entries).

Sub-pathway: L-homoserine from L-aspartate
Step 1 of 3: aspartate kinase (EC 2.7.2.4). Genes: E7747_12790 (A0A4P7W4Z7)
  L-aspartate + ATP = 4-phospho-L-aspartate + ADP [RHEA:23776]
Step 1 of 3: aspartate kinase (EC 2.7.2.4); homoserine dehydrogenase (EC 1.1.1.3). Genes: thrA (E7747_10315, A0A4P7W3N4)
  L-aspartate + ATP = 4-phospho-L-aspartate + ADP [RHEA:23776]
  L-homoserine + NAD(+) = L-aspartate 4-semialdehyde + NADH + H(+) [RHEA:15757]
  L-homoserine + NADP(+) = L-aspartate 4-semialdehyde + NADPH + H(+) [RHEA:15761]
Step 2 of 3: aspartate-semialdehyde dehydrogenase (EC 1.2.1.11). Genes: asd (E7747_05140, A0A4P7W1E6)
  L-aspartate 4-semialdehyde + phosphate + NADP(+) = 4-phospho-L-aspartate + NADPH + H(+) [RHEA:24284]

Sub-pathway: O-acetyl-L-homoserine from L-homoserine
Step 1 of 1: homoserine O-acetyltransferase (EC 2.3.1.31). Genes: metX (E7747_09770, A0A4P7W3V1)
  L-homoserine + acetyl-CoA = O-acetyl-L-homoserine + CoA [RHEA:13701]
